Organism: Rhodothermus profundi. Proteins placed by automatic annotation (unreviewed entries).

Member: tRNA (guanine(46)-N(7))-methyltransferase (EC 2.1.1.33). Genes: trmB (SAMN04488087_1803, A0A1M6UPI7)
  guanosine(46) in tRNA + S-adenosyl-L-methionine = N(7)-methylguanosine(46) in tRNA + S-adenosyl-L-homocysteine [RHEA:42708]

Pathway: N(7)-methylguanine-tRNA biosynthesis (trna modification) in Rhodothermus profundi.
